UMP biosynthesis via de novo pathway in Dissoconium aciculare CBS 342.82

Class: Pyrimidine metabolism. Proteins placed by automatic annotation (unreviewed entries).

Sub-pathway: (S)-dihydroorotate from bicarbonate
Step 2 of 3: aspartate carbamoyltransferase (EC 2.1.3.2); carbamoyl-phosphate synthase (glutamine-hydrolyzing) (EC 6.3.5.5); carbamoyl-phosphate synthase (ammonia) (EC 6.3.4.16); glutaminase (EC 3.5.1.2). Genes: K489DRAFT_381589 (A0A6J3M0P8)
  carbamoyl phosphate + L-aspartate = N-carbamoyl-L-aspartate + phosphate + H(+) [RHEA:20013]
  hydrogencarbonate + L-glutamine + 2 ATP + H2O = carbamoyl phosphate + L-glutamate + 2 ADP + phosphate + 2 H(+) [RHEA:18633]
  hydrogencarbonate + NH4(+) + 2 ATP = carbamoyl phosphate + 2 ADP + phosphate + 2 H(+) [RHEA:18029]
  L-glutamine + H2O = L-glutamate + NH4(+) [RHEA:15889]

Sub-pathway: orotate from (S)-dihydroorotate (quinone route)
Step 1 of 1: dihydroorotate dehydrogenase (quinone) (EC 1.3.5.2). Genes: K489DRAFT_385349 (A0A6J3LQ18)
  (S)-dihydroorotate + a quinone = orotate + a quinol [RHEA:30187]

Sub-pathway: UMP from orotate
Step 1 of 2: orotate phosphoribosyltransferase (EC 2.4.2.10). Genes: K489DRAFT_362796 (A0A6J3LUE6)
  orotidine 5'-phosphate + diphosphate = orotate + 5-phospho-alpha-D-ribose 1-diphosphate [RHEA:10380]

Not placed at a step:
Other members. Genes: K489DRAFT_362583 (A0A6J3LWC8), K489DRAFT_334602 (A0A6J3MC44)
